UDP-alpha-D-glucuronate biosynthesis in Burkholderia paludis

Class: Nucleotide-sugar biosynthesis. Proteins placed by automatic annotation (unreviewed entries).

Sub-pathway: UDP-alpha-D-glucuronate from UDP-alpha-D-glucose
Step 1 of 1: UDP-glucose 6-dehydrogenase (EC 1.1.1.22). Genes: BPA30113_05846 (A0A6J5D3H4), BPA30113_01420 (A0A6J5DMK1), BPA30113_06683 (A0A6J5DVJ9)
  UDP-alpha-D-glucose + 2 NAD(+) + H2O = UDP-alpha-D-glucuronate + 2 NADH + 3 H(+) [RHEA:23596]
